Protein lipoylation via endogenous pathway in Rhodoblastus sphagnicola

Class: Protein modification. Proteins placed by automatic annotation (unreviewed entries).

Sub-pathway: protein N(6)-(lipoyl)lysine from octanoyl-[acyl-carrier-protein]
Step 1 of 2: lipoyl(octanoyl) transferase (EC 2.3.1.181). Genes: lipB (CCR94_01365, A0A2S6NG36)
  octanoyl-[ACP] + L-lysyl-[protein] = N(6)-octanoyl-L-lysyl-[protein] + holo-[ACP] + H(+) [RHEA:17665]
Step 2 of 2: lipoyl synthase (EC 2.8.1.8). Genes: lipA (CCR94_20655, A0A2S6MXZ8)
  [[Fe-S] cluster scaffold protein carrying a second [4Fe-4S](2+) cluster] + N(6)-octanoyl-L-lysyl-[protein] + 2 oxidized [2Fe-2S]-[ferredoxin] + 2 S-adenosyl-L-methionine + 4 H(+) = [[Fe-S] cluster scaffold protein] + N(6)-[(R)-dihydrolipoyl]-L-lysyl-[protein] + 4 Fe(3+) + 2 hydrogen sulfide + 2 5'-deoxyadenosine + 2 L-methionine + 2 reduced [2Fe-2S]-[ferredoxin] [RHEA:16585]
